MapMan bin: Protein modification > phosphorylation > TKL protein kinase superfamily > receptor-like protein kinase (RLCK-XII)
Species: Miscanthus sinensis
Database: MapMan bin assignment (PLAZA 5.0)
Identifier: 18.4.1.42
Parent bin: Protein modification > phosphorylation > TKL protein kinase superfamily

Genes assigned to this bin (10):
Misin01G293800, Misin01G494500, Misin02G282700, Misin01G273300, Misin15G067000, Misin01G023100, Misin02G505100, Misin11G275200, Misin02G017300, Misin02G265300
